D-Amino acid metabolism - Nocardia mangyaensis
KEGG pathway nsl00470
Organism: Nocardia mangyaensis (Prokaryotes > Bacteria > Actinomycetota > Nocardia)
The steps and any description are KEGG's general ones. This genome's genes are matched to them by orthology.
Class: Metabolism > Metabolism of other amino acids

Reactions:
  L-Alanine <=> D-Alanine (R00401, EC 5.1.1.1). Catalysed by alanine racemase: BOX37_04320.
  D-Alanine => D-Alanyl-D-alanine. ATP + 2 D-Alanine <=> ADP + Orthophosphate + D-Alanyl-D-alanine (R01150, EC 6.3.2.4). Catalysed by D-alanine-D-alanine ligase: BOX37_21865.
  D-Glutamine => D-Glutamate. D-Glutamine + H2O <=> D-Glutamate + Ammonia (R01579, EC 3.5.1.2). Catalysed by glutaminase: BOX37_12660, BOX37_20330; phosphoribosylformylglycinamidine synthase subunit PurQ / glutaminase: BOX37_02650.
  D-Glutamate => UDP-N-acetylmuramoyl-L-alanyl-D-glutamate. ATP + UDP-N-acetylmuramoyl-L-alanine + D-Glutamate <=> ADP + Orthophosphate + UDP-N-acetylmuramoyl-L-alanyl-D-glutamate (R02783, EC 6.3.2.9). Catalysed by UDP-N-acetylmuramoylalanine--D-glutamate ligase: BOX37_09065.
  L-Glutamate <=> D-Glutamate (R00260, EC 5.1.1.3). Catalysed by glutamate racemase: BOX37_29010.
  LL-2,6-Diaminoheptanedioate <=> meso-2,6-Diaminoheptanedioate (R02735, EC 5.1.1.7). Catalysed by diaminopimelate epimerase: BOX37_20760.
  meso-2,6-Diaminoheptanedioate => L-Lysine. meso-2,6-Diaminoheptanedioate <=> L-Lysine + CO2 (R00451, EC 4.1.1.20). Catalysed by diaminopimelate decarboxylase: BOX37_05265, BOX37_14480, BOX37_16715, BOX37_26945.
